Organism: Peribacillus butanolivorans PHB-7a, genome GCF_003410415.1 (Bacilli); 11 of 16 orthologous groups of one pathway present.

- RsmA, 16S rRNA A1518 and A1519 N6-dimethyltransferase RsmA/KsgA/DIM1 (COG0030; EC 2.1.1.182): DTO10_RS03745 (WP_053347041.1, 212 aa), DTO10_RS11965 (WP_053349004.1, 292 aa), DTO10_RS25265 (WP_098177956.1, 276 aa)
- RsmB, 16S rRNA C967 or C1407 C5-methylase, RsmB/RsmF family (COG0144; EC 2.1.1.176): DTO10_RS20290 (WP_098175383.1, 450 aa)
- RsmC, 16S rRNA G1207 or 23S rRNA G1835 methylase RsmC/RlmG (COG2813; EC 2.1.1.172;EC 2.1.1.174): DTO10_RS12315 (WP_053349098.1, 201 aa)
- RsmD, 16S rRNA G966 N2-methylase RsmD (COG0742; EC 2.1.1.171): DTO10_RS19975 (WP_116821759.1, 191 aa)
- RsmE, 16S rRNA U1498 N3-methylase RsmE (COG1385; EC 2.1.1.193): DTO10_RS03555 (WP_116820728.1, 250 aa)
- RsmG, 16S rRNA G527 N7-methylase RsmG (COG0357; EC 2.1.1.170): DTO10_RS11685 (WP_056521964.1, 238 aa)
- RmsH, 16S rRNA C1402 N4-methylase RsmH (COG0275; EC 2.1.1.199): DTO10_RS08440 (WP_053347891.1, 190 aa), DTO10_RS20050 (WP_053345230.1, 310 aa)
- RsmI, 16S rRNA C1402 (ribose-2'-O) methylase RsmI (COG0313; EC 2.1.1.198): DTO10_RS11935 (WP_098177766.1, 293 aa)
- RimM, 16S rRNA maturation factor RimM (COG0806): DTO10_RS20465 (WP_098175365.1, 172 aa)
- RsuA, 16S rRNA U516 or 23S rRNA U2605 pseudouridylate synthase RsuA (COG1187; EC 5.4.99.19): DTO10_RS02540 (WP_053346825.1, 246 aa), DTO10_RS05680 (WP_098175717.1, 240 aa), DTO10_RS14210 (WP_098176978.1, 235 aa)
- YbeY, 16S rRNA maturation RNase YbeY (COG0319): DTO10_RS03490 (WP_098177894.1, 158 aa)
Not found in this genome: IMP4 (COG2136), Nop10 (COG2260), Tsr3 (COG2042), GAR1 (COG3277), RlmE (COG0293)

Pathway or system: 16S rRNA modification.
